Inositol phosphate metabolism - Oceanotoga sp. DSM 15011
KEGG pathway ocs00562
Organism: Oceanotoga sp. DSM 15011 (Prokaryotes > Bacteria > Thermotogota > Oceanotoga)
The steps and any description are KEGG's general ones. This genome's genes are matched to them by orthology.
Only part of this genome's gene assignments is listed here.
Class: Metabolism > Carbohydrate metabolism

Reactions
* Glycerone phosphate => D-Glyceraldehyde 3-phosphate. D-Glyceraldehyde 3-phosphate <=> Glycerone phosphate (R01015, EC 5.3.1.1). Catalysed by triosephosphate isomerase (TIM): tpiA (OF820_03215).
